Glycosylphosphatidylinositol-anchor biosynthesis in Trichinella pseudospiralis

Class: Glycolipid biosynthesis. Proteins placed by automatic annotation (unreviewed entries).

Other members. Genes: las21 (T4D_8750, A0A0V1F8U3), Vps33a (T4D_5161, A0A0V1FBL1), Pign (T4D_2140, A0A0V1FD64), T4D_16500 (A0A0V1FG41), PIGC (T4D_6989, A0A0V1FM04), T4D_4863 (A0A0V1FQL6), pigm (T4D_6845, A0A0V1FTM9), NPRL2 (T4D_280, A0A0V1FWC4), Pigv (T4D_3377, A0A0V1G3J7), Pigu (T4D_15661, A0A0V1G4T8), PIGO (T4D_15668, A0A0V1G6U7), T4B_14214 (A0A0V1H3N4), gwt1 (T4B_3510, A0A0V1HT45), Pigl (T4B_11254, A0A0V1IBC3), gpi11 (T4B_4286, A0A0V1ID44), las21 (T4B_4603, A0A0V1IDI3), Vps33a (T4B_10935, A0A0V1IK28), alpha-Spec (T4B_1177, A0A0V1ISL8), Pigv (T4B_12443, A0A0V1IVE0), Pign (T4B_9153, A0A0V1J1C0), PIGO (T4B_15464, A0A0V1J9E8), Pigu (T4B_9891, A0A0V1JHZ3), pigm (T4B_5605, A0A0V1JL76), Lsm3 (T4A_2029, A0A0V1K9C8)
